# Protein biosynthesis > ribosome biogenesis > large ribosomal subunit (LSU) > LSU processome > pre-60S ribosomal subunit nuclear assembly > ARPF2-ARRS1 assembly complex > component ARRS1

Organism: Selaginella moellendorffii
Source: MapMan bin assignment (PLAZA 5.0)

Genes assigned to this bin (1):
- SMO351G0347

Identifier: 17.1.2.2.1.11.2
Parent bin: Protein biosynthesis > ribosome biogenesis > large ribosomal subunit (LSU) > LSU processome > pre-60S ribosomal subunit nuclear assembly > ARPF2-ARRS1 assembly complex
